MapMan bin: Protein modification > phosphorylation > protein serine/threonine phosphatase superfamily > PPP Fe-Zn-dependent phosphatase families > PPKL-class phosphatase (BSU/BSL)
Species: Triticum turgidum
Database: MapMan bin assignment (PLAZA 5.0)
Identifier: 18.4.25.1.7
Parent bin: Protein modification > phosphorylation > protein serine/threonine phosphatase superfamily > PPP Fe-Zn-dependent phosphatase families

Genes assigned to this bin (6):
TRITD1Av1G033730, TRITD1Bv1G042610, TRITD5Av1G013080, TRITD5Av1G198570, TRITD5Bv1G010710, TRITD5Bv1G192150
